# Protein translocation > endoplasmic reticulum > co-translational insertion system

Organism: Ostreococcus lucimarinus
Source: MapMan bin assignment (Mercator4 X4, Ensembl Plants 39)

Protein translocation > endoplasmic reticulum > co-translational insertion system > SRP (signal recognition particle) complex (4):
- OSTLU_10601 (predicted protein)
- OSTLU_26018 (IISP family transporter: Signal recognition particle 54 kDa protein (SRP54))
- OSTLU_32815 (hypothetical protein)
- OSTLU_9161 (hypothetical protein)

Protein translocation > endoplasmic reticulum > co-translational insertion system > SRP (signal recognition particle) receptor complex (2):
srrA OSTLU_26405

Protein translocation > endoplasmic reticulum > co-translational insertion system > Sec61 subcomplex (3):
- OSTLU_27333 (hypothetical protein)
- OSTLU_27583 (IISP family transporter: protein transport protein Sec61 alpha subunit)
- OSTLU_29044 (predicted protein)

Protein translocation > endoplasmic reticulum > co-translational insertion system > Sec62 accessory component (1):
OSTLU_87529

Protein translocation > endoplasmic reticulum > co-translational insertion system > Sec63 accessory component (1):
OSTLU_33834

Protein translocation > endoplasmic reticulum > co-translational insertion system > TPR7 accessory component (1):
TPR5a

Identifier: 23.3.1
Parent bin: Protein translocation > endoplasmic reticulum
Child terms with annotated genes: Protein translocation > endoplasmic reticulum > co-translational insertion system > SRP (signal recognition particle) complex (4); Protein translocation > endoplasmic reticulum > co-translational insertion system > SRP (signal recognition particle) receptor complex (2); Protein translocation > endoplasmic reticulum > co-translational insertion system > Sec61 subcomplex (3); Protein translocation > endoplasmic reticulum > co-translational insertion system > Sec62 accessory component (1); Protein translocation > endoplasmic reticulum > co-translational insertion system > Sec63 accessory component (1); Protein translocation > endoplasmic reticulum > co-translational insertion system > TPR7 accessory component (1)
